L-threonine biosynthesis in Microbacterium terrae

Class: Amino-acid biosynthesis. Proteins placed by automatic annotation (unreviewed entries).

Sub-pathway: L-threonine from L-aspartate
Step 1 of 5: aspartate kinase (EC 2.7.2.4). Genes: ask (RS81_03530, A0A0M2H2V5)
  L-aspartate + ATP = 4-phospho-L-aspartate + ADP [RHEA:23776]
Step 2 of 5: aspartate-semialdehyde dehydrogenase (EC 1.2.1.11). Genes: asd (RS81_03531, A0A0M2H1A4)
  L-aspartate 4-semialdehyde + phosphate + NADP(+) = 4-phospho-L-aspartate + NADPH + H(+) [RHEA:24284]
Step 3 of 5: homoserine dehydrogenase (EC 1.1.1.3). Genes: hom (RS81_00107, A0A0M2HMQ7)
  L-homoserine + NAD(+) = L-aspartate 4-semialdehyde + NADH + H(+) [RHEA:15757]
  L-homoserine + NADP(+) = L-aspartate 4-semialdehyde + NADPH + H(+) [RHEA:15761]
Step 4 of 5: homoserine kinase (EC 2.7.1.39). Genes: thrB (RS81_00109, A0A0M2HLG2)
  L-homoserine + ATP = O-phospho-L-homoserine + ADP + H(+) [RHEA:13985]
Step 5 of 5: threonine synthase (EC 4.2.3.1). Genes: thrC (RS81_00108, A0A0M2HMT2)
  O-phospho-L-homoserine + H2O = L-threonine + phosphate [RHEA:10840]
